Autophagy - other - Haemaphysalis longicornis (longhorned tick)
KEGG pathway hlg04136
Organism: Haemaphysalis longicornis (longhorned tick) (Eukaryotes > Animals > other Arthropods > Chelicerates)
Genes are placed on KEGG's reference pathway by orthology. The organism may not use every step.
Only part of this genome's gene assignments is listed here.
Class: Cellular Processes > Transport and catabolism

Interactions and regulation (reference wiring, genes placed by orthology)
* Mtor binds Lst8.
* Pi3k59f activates 1-Phosphatidyl-D-myo-inositol by phosphorylation.
* Atg5 activates Atg3.

Genes
* Pi3k59f (144169922): phosphatidylinositol 3-kinase [K00914; EC 2.7.1.137]
* 144154039: serine/threonine-protein phosphatase 2A catalytic subunit [K04382; EC 3.1.3.16]
* Mtor (144144916): serine/threonine-protein kinase mTOR [K07203; EC 2.7.11.1]
* Lst8 (144137819): target of rapamycin complex subunit LST8 [K08266]
* Atg5 (144152241): autophagy-related protein 5 [K08339]
* Atg3 (144169234): ubiquitin-like-conjugating enzyme ATG3 [K08343]
